Organism: Lotus japonicus
Source: MapMan bin assignment (MapMan store resource 543)

Genes assigned to this bin (1):
- lotjagi1g1v0108900

MapMan bin: Vesicle trafficking > retrograde trafficking > Retromer-mediated protein recycling > BLOC-1 regulatory complex > component BLOS1
Identifier: 22.2.4.3.1
Parent bin: Vesicle trafficking > retrograde trafficking > Retromer-mediated protein recycling > BLOC-1 regulatory complex
